# Proteasome - Mycobacterium tuberculosis H37Rv
KEGG pathway mtu03050
Organism: Mycobacterium tuberculosis H37Rv (Prokaryotes > Bacteria > Actinomycetota > Mycobacterium)
Genes are placed on KEGG's reference pathway by orthology. The organism may not use every step.
Class: Genetic Information Processing > Folding, sorting and degradation

The proteasome is a protein-destroying apparatus involved in many essential cellular functions, such as regulation of cell cycle, cell differentiation, signal transduction pathways, antigen processing for appropriate immune responses, stress signaling, inflammatory responses, and apoptosis. It is capable of degrading a variety of cellular proteins in a rapid and timely fashion and most substrate proteins are modified by ubiquitin before their degradation by the proteasome. The proteasome is a large protein complex consisting of a proteolytic core called the 20S particle and ancillary factors that regulate its activity in various ways. The most common form is the 26S proteasome containing one 20S core particle and two 19S regulatory particles that enable the proteasome to degrade ubiquitinated proteins by an ATP-dependent mechanism. Another form is the immunoproteasome containing two 11S regulatory particles, PA28 alpha and PA28 beta, which are induced by interferon gamma under the conditions of intensified immune response. Other regulatory particles include PA28 gamma and PA200. Although PA28 gamma also belongs to a family of activators of the 20S proteasome, it is localized within the nucleus and forms a homoheptamer. PA28 gamma has been implicated in the regulation of cell cycle progression and apoptosis. PA200 has been identified as a large nuclear protein that stimulates proteasomal hydrolysis of peptides.

Genes
- mpa (Rv2115c): proteasome-associated ATPase [K13527]
- prcA (Rv2109c): proteasome subunit alpha [K03432; EC 3.4.25.1]
- prcB (Rv2110c): proteasome subunit beta [K03433; EC 3.4.25.1]
